Organism: Humibacillus xanthopallidus. Proteins placed by automatic annotation (unreviewed entries).

Sub-pathway: IMP from 5-formamido-1-(5-phospho-D-ribosyl)imidazole-4-carboxamide
Step 1 of 1: IMP cyclohydrolase (EC 3.5.4.10); phosphoribosylaminoimidazolecarboxamide formyltransferase (EC 2.1.2.3). Genes: purH (FBY41_0407, A0A543I0D0)
  IMP + H2O = 5-formamido-1-(5-phospho-D-ribosyl)imidazole-4-carboxamide [RHEA:18445]
  (6R)-10-formyltetrahydrofolate + 5-amino-1-(5-phospho-beta-D-ribosyl)imidazole-4-carboxamide = 5-formamido-1-(5-phospho-D-ribosyl)imidazole-4-carboxamide + (6S)-5,6,7,8-tetrahydrofolate [RHEA:22192]

Sub-pathway: N(1)-(5-phospho-D-ribosyl)glycinamide from 5-phospho-alpha-D-ribose 1-diphosphate
Step 1 of 2: amidophosphoribosyltransferase (EC 2.4.2.14). Genes: purF (FBY41_1675, A0A543HTQ5)
  5-phospho-beta-D-ribosylamine + L-glutamate + diphosphate = 5-phospho-alpha-D-ribose 1-diphosphate + L-glutamine + H2O [RHEA:14905]
Step 2 of 2: phosphoribosylamine--glycine ligase (EC 6.3.4.13). Genes: purD (FBY41_1659, A0A543HTK7)
  5-phospho-beta-D-ribosylamine + glycine + ATP = N(1)-(5-phospho-beta-D-ribosyl)glycinamide + ADP + phosphate + H(+) [RHEA:17453]

Sub-pathway: N(2)-formyl-N(1)-(5-phospho-D-ribosyl)glycinamide from N(1)-(5-phospho-D-ribosyl)glycinamide (10-formyl THF route)
Step 1 of 1: phosphoribosylglycinamide formyltransferase 1 (EC 2.1.2.2). Genes: purN (FBY41_0409, A0A543I0D3)
  N(1)-(5-phospho-beta-D-ribosyl)glycinamide + (6R)-10-formyltetrahydrofolate = N(2)-formyl-N(1)-(5-phospho-beta-D-ribosyl)glycinamide + (6S)-5,6,7,8-tetrahydrofolate + H(+) [RHEA:15053]

Sub-pathway: 5-amino-1-(5-phospho-D-ribosyl)imidazole from N(2)-formyl-N(1)-(5-phospho-D-ribosyl)glycinamide
Step 1 of 2: phosphoribosylformylglycinamidine synthase (EC 6.3.5.3). Genes: purS (FBY41_1663, A0A543HTN8), purL (FBY41_1665, A0A543HTP8)
  N(2)-formyl-N(1)-(5-phospho-beta-D-ribosyl)glycinamide + L-glutamine + ATP + H2O = 2-formamido-N(1)-(5-O-phospho-beta-D-ribosyl)acetamidine + L-glutamate + ADP + phosphate + H(+) [RHEA:17129]
Step 1 of 2: phosphoribosylformylglycinamidine synthase (EC 6.3.5.3); glutaminase (EC 3.5.1.2). Genes: purQ (FBY41_1664, A0A543HTG8)
  N(2)-formyl-N(1)-(5-phospho-beta-D-ribosyl)glycinamide + L-glutamine + ATP + H2O = 2-formamido-N(1)-(5-O-phospho-beta-D-ribosyl)acetamidine + L-glutamate + ADP + phosphate + H(+) [RHEA:17129]
  L-glutamine + H2O = L-glutamate + NH4(+) [RHEA:15889]
Step 2 of 2: phosphoribosylformylglycinamidine cyclo-ligase (EC 6.3.3.1). Genes: purM (FBY41_1676, A0A543HTJ9)
  2-formamido-N(1)-(5-O-phospho-beta-D-ribosyl)acetamidine + ATP = 5-amino-1-(5-phospho-beta-D-ribosyl)imidazole + ADP + phosphate + H(+) [RHEA:23032]

Sub-pathway: 5-amino-1-(5-phospho-D-ribosyl)imidazole-4-carboxylate from 5-amino-1-(5-phospho-D-ribosyl)imidazole (N5-CAIR route)
Step 1 of 2: 5-(carboxyamino)imidazole ribonucleotide synthase (EC 6.3.4.18). Genes: purK (FBY41_0274, A0A543I058)
  5-amino-1-(5-phospho-beta-D-ribosyl)imidazole + hydrogencarbonate + ATP = 5-carboxyamino-1-(5-phospho-D-ribosyl)imidazole + ADP + phosphate + 2 H(+) [RHEA:19317]
Step 2 of 2: 5-(carboxyamino)imidazole ribonucleotide mutase (EC 5.4.99.18). Genes: purE (FBY41_0273, A0A543I007)
  5-carboxyamino-1-(5-phospho-D-ribosyl)imidazole + H(+) = 5-amino-1-(5-phospho-D-ribosyl)imidazole-4-carboxylate [RHEA:13193]

Sub-pathway: 5-amino-1-(5-phospho-D-ribosyl)imidazole-4-carboxamide from 5-amino-1-(5-phospho-D-ribosyl)imidazole-4-carboxylate
Step 1 of 2: phosphoribosylaminoimidazolesuccinocarboxamide synthase (EC 6.3.2.6). Genes: purC (FBY41_1661, A0A543HTN7)
  5-amino-1-(5-phospho-D-ribosyl)imidazole-4-carboxylate + L-aspartate + ATP = (2S)-2-[5-amino-1-(5-phospho-beta-D-ribosyl)imidazole-4-carboxamido]succinate + ADP + phosphate + 2 H(+) [RHEA:22628]
Step 2 of 2: adenylosuccinate lyase (EC 4.3.2.2). Genes: FBY41_1175 (A0A543I2H5)
  N(6)-(1,2-dicarboxyethyl)-AMP = fumarate + AMP [RHEA:16853]
  (2S)-2-[5-amino-1-(5-phospho-beta-D-ribosyl)imidazole-4-carboxamido]succinate = 5-amino-1-(5-phospho-beta-D-ribosyl)imidazole-4-carboxamide + fumarate [RHEA:23920]

Sub-pathway: formate from 10-formyl-5,6,7,8-tetrahydrofolate
Step 1 of 1: formyltetrahydrofolate deformylase (EC 3.5.1.10). Genes: purU (FBY41_3890, A0A543HJK4)
  (6R)-10-formyltetrahydrofolate + H2O = (6S)-5,6,7,8-tetrahydrofolate + formate + H(+) [RHEA:19833]

Pathway: IMP biosynthesis via de novo pathway (purine metabolism) in Humibacillus xanthopallidus.
